APPBP2
Organism: Homo sapiens
Evidence: text mining, prediction, high-throughput screens or automatic expansion of pathway diagrams; not curated as such by hand
Identifier: Q92624
Protein name: Amyloid protein-binding protein 2

Text-mined or predicted regulation:
1. Transcription factors without a cited paper, each regulates transcription of APPBP2: BATF, EP300, MEF2A [ENCODE-distal]; CEBPA, E2F4, EGR1, ESR1, ETS1, FOXA1, GATA3, HNF4A, STAT1, TFAP2C, TP53, ZNF263 [PAZAR, DoRothEA confidence D]; CTCF, E2F1, MYC [ENCODE-proximal]; NCOA1 [ARACNe-GTEx, ReMap, DoRothEA confidence C]; NCOA2, NR5A2, TFAP2A, ZNF318 [ReMap, DoRothEA confidence D]